Phylloquinone biosynthesis in Oryza glaberrima

Organism: Oryza glaberrima. PlantSEED functional roles with their genes and reactions; genes were assigned by protein similarity to curated Arabidopsis enzymes.

Isochorismate synthase (EC 5.4.4.2)
  genes: ORGLA09G0053400
  Chorismate <=> Isochorismate
Naphthoate synthase (EC 4.1.3.36)
  genes: LOC127763462 (ORGLA01G0208200)
  H+ + Succinylbenzoyl-CoA => H2O + 1,4-Dihydroxy-2-naphthoyl-CoA
1,4-dihydroxy-2-naphthoyl-CoA hydrolase (EC 3.1.2.28), plant type
  genes: LOC127765042 (ORGLA03G0287200)
  H2O + 1,4-Dihydroxy-2-naphthoyl-CoA => CoA + H+ + 1-4-Dihydroxy-2-naphthoate
2-heptaprenyl-1,4-naphthoquinone methyltransferase MenG of phylloquinone biosynthesis (EC 2.1.1.-)
  genes: ORGLA04G0152800
  S-Adenosyl-L-methionine + 3-phytyl-1,4-naphtoquinol <=> S-Adenosyl-homocysteine + H+ + Phytonadiol
Geranylgeranyl pyrophosphate synthetase (EC 2.5.1.29)
  genes: ORGLA05G0070700, LOC127780828 (ORGLA07G0257100)
  Isopentenyldiphosphate + Farnesyldiphosphate => PPi + Geranylgeranyl diphosphate
Geranylgeranyl diphosphate reductase (EC 1.3.1.83)
  genes: LOC127763342 (ORGLA02G0278500)
  NADPH + H+ + Tetrahydrogeranylgeranyl diphosphate => NADP + Phytyl diphosphate
  NADPH + H+ + Dihydrogeranylgeranyl diphosphate => NADP + Tetrahydrogeranylgeranyl diphosphate
  NADPH + H+ + Geranylgeranyl diphosphate => NADP + Dihydrogeranylgeranyl diphosphate
  NADPH + H+ + GG-chl a <=> NADP + dihydroGG-chl a
  NADPH + 2 H+ + tetrahydroGG-chl a <=> NADP + Chlorophyll a
  NADPH + H+ + dihydroGG-chl a <=> NADP + tetrahydroGG-chl a

Class: Cofactors

MetaCyc pathways covered: phylloquinol biosynthesis; phytyl diphosphate biosynthesis